Lipoprotein biosynthesis (signal peptide cleavage) in Collinsella tanakaei YIT 12063

Class: Protein modification. Proteins placed by automatic annotation (unreviewed entries).

Other members. Genes: lspA (HMPREF9452_00491, G1WGM8)
